(R)-mevalonate biosynthesis in Tyto alba

Class: Metabolic intermediate biosynthesis. Proteins placed by automatic annotation (unreviewed entries).

Sub-pathway: (R)-mevalonate from acetyl-CoA
Step 2 of 3: hydroxymethylglutaryl-CoA synthase (EC 2.3.3.10). Genes: N341_08952 (A0A093FPF0)
  acetoacetyl-CoA + acetyl-CoA + H2O = (3S)-3-hydroxy-3-methylglutaryl-CoA + CoA + H(+) [RHEA:10188]
Step 3 of 3: hydroxymethylglutaryl-CoA reductase (NADPH) (EC 1.1.1.34). Genes: N341_05525 (A0A093ES77)
  (R)-mevalonate + 2 NADP(+) + CoA = (3S)-3-hydroxy-3-methylglutaryl-CoA + 2 NADPH + 2 H(+) [RHEA:15989]
